Pathway: Oxidative phosphorylation - Spirosoma endbachense
KEGG pathway senf00190
Organism: Spirosoma endbachense (Prokaryotes > Bacteria > Bacteroidota > Spirosoma)
Projected from a reference pathway through KEGG orthologs, so not all of it need apply to this organism.
Class: Metabolism > Energy metabolism

## Reactions
* Succinate + Quinone => Fumarate + Hydroquinone. Quinone + Succinate <=> Hydroquinone + Fumarate (R02164, EC 1.3.5.1). Catalysed by succinate dehydrogenase flavoprotein subunit: sdhA (GJR95_26820); succinate dehydrogenase iron-sulfur subunit: GJR95_26815; succinate dehydrogenase cytochrome b subunit: GJR95_17095, GJR95_26825.
* Ubiquinone + NADH + H+ => Ubiquinol + NAD+. Ubiquinone + NADH + H+ + 4 H+ <=> Ubiquinol + NAD+ + 4 H+ (R11945, EC 7.1.1.2). Catalysed by NADH-quinone oxidoreductase subunit A: GJR95_27050, GJR95_29460; NADH-quinone oxidoreductase subunit B: GJR95_27055, GJR95_29450; NADH-quinone oxidoreductase subunit C: GJR95_22450, GJR95_27060; NADH-quinone oxidoreductase subunit D: GJR95_27065, GJR95_27385; NADH-quinone oxidoreductase subunit E: nuoE (GJR95_27070); NADH-quinone oxidoreductase subunit F: nuoF (GJR95_27075); NADH-quinone oxidoreductase subunit G: GJR95_27080; NADH-quinone oxidoreductase subunit H: GJR95_24240, nuoH (GJR95_27085); NADH-quinone oxidoreductase subunit I: GJR95_27090; NADH-quinone oxidoreductase subunit J: GJR95_27095, GJR95_38025; NADH-quinone oxidoreductase subunit K: nuoK (GJR95_25335); NADH-quinone oxidoreductase subunit L: nuoL (GJR95_25330), GJR95_39705; NADH-quinone oxidoreductase subunit M: GJR95_25325, GJR95_39700; NADH-quinone oxidoreductase subunit N: GJR95_14250, nuoN (GJR95_25320); NAD(P)H-quinone oxidoreductase subunit 4L: nuoK (GJR95_39720).

## Other genes on the map
* GJR95_17160: NAD(P)/FAD-dependent oxidoreductase [K03885; EC 1.6.5.9]
* GJR95_26315: NAD(P)-binding protein [K03885; EC 1.6.5.9]
* GJR95_32265: NAD(P)/FAD-dependent oxidoreductase [K03885; EC 1.6.5.9]
* GJR95_39425: NAD(P)/FAD-dependent oxidoreductase [K03885; EC 1.6.5.9]
* cyoE (GJR95_27220): protoheme IX farnesyltransferase [K02257; EC 2.5.1.141]
* GJR95_27205: hypothetical protein [K02277; EC 7.1.1.9]
* GJR95_27210: cytochrome oxidase subunit III [K02276; EC 7.1.1.9]
* GJR95_27215: cytochrome oxidase subunit III [K02276; EC 7.1.1.9]
* GJR95_38245: heme-copper oxidase subunit III [K02276; EC 7.1.1.9]
* GJR95_27230: cytochrome c oxidase subunit I [K02274; EC 7.1.1.9]
* GJR95_27235: cytochrome c oxidase subunit II [K02275; EC 7.1.1.9]
* GJR95_27225: heme A synthase [K02259; EC 1.17.99.9]
* ccoN (GJR95_11285): cytochrome-c oxidase, cbb3-type subunit I [K15862; EC 7.1.1.9]
* GJR95_11275: c-type cytochrome [K00406]
* GJR95_38685: cytochrome ubiquinol oxidase subunit I [K00425; EC 7.1.1.7]
* cydB (GJR95_38690): cytochrome d ubiquinol oxidase subunit II [K00426; EC 7.1.1.7]
* GJR95_13890: carbohydrate-binding protein [K08738]
* GJR95_21950: cytochrome C [K08738]
* GJR95_41290: carbohydrate-binding protein [K08738]
* GJR95_09170: F0F1 ATP synthase subunit alpha [K02111; EC 7.1.2.2, 7.2.2.1]
* GJR95_27940: F0F1 ATP synthase subunit beta [K02112; EC 7.1.2.2, 7.2.2.1]
* atpG (GJR95_09175): ATP synthase F1 subunit gamma [K02115]
* atpH (GJR95_21560): ATP synthase F1 subunit delta [K02113]
* atpC (GJR95_27950): ATP synthase F1 subunit epsilon [K02114]
* atpB (GJR95_21545): F0F1 ATP synthase subunit A [K02108]
* GJR95_21555: F0F1 ATP synthase subunit B [K02109]
* atpE (GJR95_21550): ATP synthase F0 subunit C [K02110]
* GJR95_23010: inorganic pyrophosphatase [K01507; EC 3.6.1.1]
* ppk1 (GJR95_07100): polyphosphate kinase 1 [K00937; EC 2.7.4.1]
* ppk1 (GJR95_19730): polyphosphate kinase 1 [K00937; EC 2.7.4.1]

## Modules complete in this genome
* NADH:quinone oxidoreductase, prokaryotes (M00144)
* Cytochrome c oxidase, prokaryotes (M00155)
* F-type ATPase, prokaryotes and chloroplasts (M00157)
